# Edwardsiella hoshinae FDAARGOS_940

Carbohydrate-active enzymes of this genome, by CAZy family (locus or protein name [GenBank protein]).
Taxonomy ID: 93378
Lineage: cellular organisms; Bacteria; Pseudomonadati; Pseudomonadota; Gammaproteobacteria; Enterobacterales; Hafniaceae; Edwardsiella
Glycoside Hydrolases (GH) in 37 proteins; GlycosylTransferases (GT) in 35 proteins; Polysaccharide Lyases (PL) in 3 proteins; Carbohydrate Esterases (CE) in 3 proteins; Carbohydrate-Binding Modules (CBM) in 6 proteins

GH1 (1): I6G97_01020 [QPR28273.1]
GH2 (1): I6G97_12905 [QPR27324.1]
GH3 (4): I6G97_17450 [QPR28119.1]; I6G97_11570 (NagZ) [QPR27080.1]; I6G97_14945 (BglX) [QPR27695.1]; I6G97_03190 [QPR28659.1]
GH4 (2): I6G97_12785 [QPR27301.1]; I6G97_01190 [QPR28303.1]
GH8 (1): I6G97_02765 (BcsZ) [QPR28581.1]
GH13 (2): I6G97_13355 (TreC) [QPR27406.1]; I6G97_12500 [QPR27252.1]
GH20 (1): I6G97_16035 [QPR29844.1]
GH23 (5): I6G97_11370 [QPR27048.1]; I6G97_04830 (MltC) [QPR28927.1]; I6G97_16280 [QPR27928.1]; I6G97_06385 (SltY) [QPR29704.1]; I6G97_07480 (MltF) [QPR29401.1]
GH23+CBM50+CBM50 (1): I6G97_17240 (MltD) [QPR28089.1]
GH24 (3): I6G97_10060 [QPR26819.1]; I6G97_09715 [QPR26764.1]; I6G97_00680 [QPR28210.1]
GH32 (1): I6G97_12700 [QPR27287.1]
GH33 (1): I6G97_09435 [QPR26713.1]
GH38 (1): I6G97_10460 (MngB) [QPR26889.1]
GH73 (1): I6G97_09345 (FlgJ) [QPR26697.1]
GH77 (1): I6G97_02345 (MalQ) [QPR28505.1]
GH102 (1): I6G97_07210 (MltA) [QPR29348.1]
GH103 (1): I6G97_15495 (MltB) [QPR27791.1]
GH104 (1): I6G97_05840 [QPR29114.1]
GH105 (1): I6G97_15590 [QPR27809.1]
GH154 (1): I6G97_15575 [QPR27806.1]
GH186 (1): I6G97_09000 [QPR26639.1]
GHnc (2): I6G97_00210 [QPR26566.1]; I6G97_13720 (MltG) [QPR27467.1]
GT2 (8): I6G97_09595 (ArnC) [QPR26740.1]; I6G97_12920 [QPR27327.1]; I6G97_09005 (MdoH) [QPR26640.1]; I6G97_03850 [QPR28765.1]; I6G97_02775 (BcsA) [QPR28583.1]; I6G97_12885 [QPR27320.1]; I6G97_03895 [QPR28774.1]; I6G97_13030 [QPR29811.1]
GT4 (5): I6G97_03885 [QPR28772.1]; I6G97_03865 [QPR28768.1]; I6G97_03880 [QPR28771.1]; I6G97_09185 [QPR26674.1]; I6G97_03860 [QPR28767.1]
GT5 (1): I6G97_02370 (GlgA) [QPR28510.1]
GT9 (3): I6G97_03900 (RfaC) [QPR28775.1]; I6G97_03870 (RfaQ) [QPR28769.1]; I6G97_03905 (RfaF) [QPR28776.1]
GT19 (1): I6G97_07370 (LpxB) [QPR29379.1]
GT26 (1): I6G97_04055 (RffM) [QPR28804.1]
GT28 (1): I6G97_06825 (MurG) [QPR29285.1]
GT30 (1): I6G97_03855 (WaaA) [QPR28766.1]
GT35 (3): I6G97_02340 (MalP) [QPR28504.1]; I6G97_16425 (GlgP) [QPR29848.1]; I6G97_02375 (GlgP) [QPR29659.1]
GT41 (1): I6G97_07675 [QPR29436.1]
GT51 (3): I6G97_02205 (MrcA) [QPR28477.1]; I6G97_07100 (MrcB) [QPR29333.1]; I6G97_06325 (MtgA) [QPR29200.1]
GT56 (1): I6G97_04045 [QPR28802.1]
GT83 (1): I6G97_09610 (ArnT) [QPR26743.1]
GT119 (2): I6G97_06820 (FtsW) [QPR29712.1]; I6G97_16230 (MrdB) [QPR27918.1]
GT120 (1): I6G97_04050 (WzyE) [QPR28803.1]
GT121 (1): I6G97_03890 [QPR28773.1]
GTnc (1): I6G97_09175 [QPR26672.1]
PL8 (2): I6G97_00425 [QPR28168.1]; I6G97_00420 [QPR28167.1]
PLnc (1): I6G97_09180 [QPR26673.1]
CE9 (2): I6G97_16065 (NagA) [QPR27893.1]; I6G97_15595 (NagA) [QPR29839.1]
CE11 (1): I6G97_06855 (LpxC) [QPR29289.1]
CBM34+GH13 (1): I6G97_08025 (MalZ) [QPR29496.1]
CBM48+GH13 (2): I6G97_02360 (GlgX) [QPR28508.1]; I6G97_02355 (GlgB) [QPR28507.1]
CBM50 (1): I6G97_17505 (NlpD) [QPR28129.1]
CBM50+CBM50 (1): I6G97_05210 (AmiB) [QPR28993.1]